Multi-process regulation > UPR (Unfolded Protein Response) signalling > IRE1-bZIP60 pathway > bifunctional protein kinase and ribonuclease (IRE1)
Schrenkiella parvula, MapMan bin assignment (PLAZA 5.0)

Identifier: 27.11.1.1
Parent bin: Multi-process regulation > UPR (Unfolded Protein Response) signalling > IRE1-bZIP60 pathway

Genes assigned to this bin (2):
- Sp2g22960
- Sp3g30880
